Organism: Vagococcus acidifermentans. Proteins placed by automatic annotation (unreviewed entries).

Sub-pathway: chorismate from D-erythrose 4-phosphate and phosphoenolpyruvate
Step 1 of 7: 3-deoxy-7-phosphoheptulonate synthase (EC 2.5.1.54). Genes: CBF27_04995 (A0A430AXX1)
  D-erythrose 4-phosphate + phosphoenolpyruvate + H2O = 7-phospho-2-dehydro-3-deoxy-D-arabino-heptonate + phosphate [RHEA:14717]
Step 2 of 7: 3-dehydroquinate synthase (EC 4.2.3.4). Genes: aroB (CBF27_12925, A0A430AMG3)
  7-phospho-2-dehydro-3-deoxy-D-arabino-heptonate = 3-dehydroquinate + phosphate [RHEA:21968]
Step 3 of 7: 3-dehydroquinate dehydratase (EC 4.2.1.10). Genes: aroD (CBF27_04520, A0A430AZD8)
  3-dehydroquinate = 3-dehydroshikimate + H2O [RHEA:21096]
Step 4 of 7: shikimate dehydrogenase (NADP(+)) (EC 1.1.1.25); quinate/shikimate dehydrogenase [NAD(P)(+)] (EC 1.1.1.282); quinate/shikimate dehydrogenase (NAD(+)) (EC 1.1.1.24). Genes: aroE (CBF27_12935, A0A430AMX2)
  shikimate + NADP(+) = 3-dehydroshikimate + NADPH + H(+) [RHEA:17737]
  L-quinate + NAD(+) = 3-dehydroquinate + NADH + H(+) [RHEA:22364]
  shikimate + NAD(+) = 3-dehydroshikimate + NADH + H(+) [RHEA:17741]
Step 5 of 7: shikimate kinase (EC 2.7.1.71). Genes: aroK (CBF27_12905, A0A430AN12)
  shikimate + ATP = 3-phosphoshikimate + ADP + H(+) [RHEA:13121]
Step 6 of 7: 3-phosphoshikimate 1-carboxyvinyltransferase (EC 2.5.1.19). Genes: aroA (CBF27_12910, A0A430AMG1)
  3-phosphoshikimate + phosphoenolpyruvate = 5-O-(1-carboxyvinyl)-3-phosphoshikimate + phosphate [RHEA:21256]
Step 7 of 7: chorismate synthase (EC 4.2.3.5). Genes: aroC (CBF27_12920, A0A430AMD1)
  5-O-(1-carboxyvinyl)-3-phosphoshikimate = chorismate + phosphate [RHEA:21020]

Pathway: chorismate biosynthesis (metabolic intermediate biosynthesis) in Vagococcus acidifermentans.
